Organism: Oceaniovalibus guishaninsula JLT2003. Proteins placed by automatic annotation (unreviewed entries).

Sub-pathway: L-homocysteine from O-succinyl-L-homoserine
Step 1 of 1. Genes: metZ (OCGS_1212, K2HNC8)
  O-succinyl-L-homoserine + hydrogen sulfide = L-homocysteine + succinate [RHEA:27826]

Sub-pathway: L-homoserine from L-aspartate
Step 1 of 3: aspartate kinase (EC 2.7.2.4). Genes: OCGS_0014 (K2HE95)
  L-aspartate + ATP = 4-phospho-L-aspartate + ADP [RHEA:23776]
Step 2 of 3: aspartate-semialdehyde dehydrogenase (EC 1.2.1.11). Genes: asd (OCGS_1630, K2HMQ1)
  L-aspartate 4-semialdehyde + phosphate + NADP(+) = 4-phospho-L-aspartate + NADPH + H(+) [RHEA:24284]

Sub-pathway: L-methionine from L-homocysteine (MetH route)
Step 1 of 1: methionine synthase (EC 2.1.1.13). Genes: OCGS_0675 (K2HFF0)
  (6S)-5-methyl-5,6,7,8-tetrahydrofolate + L-homocysteine = (6S)-5,6,7,8-tetrahydrofolate + L-methionine [RHEA:11172]

Sub-pathway: O-acetyl-L-homoserine from L-homoserine
Step 1 of 1: homoserine O-acetyltransferase (EC 2.3.1.31). Genes: metAA (OCGS_2238, K2GL61)
  L-homoserine + acetyl-CoA = O-acetyl-L-homoserine + CoA [RHEA:13701]

Not placed at a step:
Other members. Genes: OCGS_0126 (K2GT90)

Pathway: L-methionine biosynthesis via de novo pathway (amino-acid biosynthesis) in Oceaniovalibus guishaninsula JLT2003.
